Protoheme biosynthesis in Oryza sativa Indica Group

Class: Porphyrin-containing compound metabolism. Proteins placed by automatic annotation (unreviewed entries).

Sub-pathway: protoheme from protoporphyrin-IX
Step 1 of 1: protoporphyrin ferrochelatase (EC 4.98.1.1). Genes: OsI_19638 (B8AXD8), OsI_33935 (B8BHC5)
  heme b + 2 H(+) = protoporphyrin IX + Fe(2+) [RHEA:22584]
